Valine, leucine and isoleucine biosynthesis - Campylobacter insulaenigrae
KEGG pathway cis00290
Organism: Campylobacter insulaenigrae (Prokaryotes > Bacteria > Campylobacterota > Campylobacter)
Projected from a reference pathway through KEGG orthologs, so not all of it need apply to this organism.
Class: Metabolism > Amino acid metabolism

Valine/isoleucine biosynthesis, pyruvate => valine / 2-oxobutanoate => isoleucine (module M00019, complete in this genome)
1) Pyruvate => (S)-2-Acetolactate. (S)-2-Acetolactate + CO2 <=> 2 Pyruvate (R00226, EC 2.2.1.6). Catalysed by acetolactate synthase I/II/III large subunit: ilvI (CINS_0793); acetolactate synthase I/III small subunit: ilvH (CINS_0792).
2) (S)-2-Acetolactate <=> 3-Hydroxy-3-methyl-2-oxobutanoic acid (R05071, EC 1.1.1.86). Catalysed by ketol-acid reductoisomerase: ilvC (CINS_0916).
3) 3-Hydroxy-3-methyl-2-oxobutanoic acid <=> (R)-2,3-Dihydroxy-3-methylbutanoate. (R)-2,3-Dihydroxy-3-methylbutanoate + NADP+ <=> 3-Hydroxy-3-methyl-2-oxobutanoic acid + NADPH + H+ (R04440, EC 1.1.1.86). Catalysed by ketol-acid reductoisomerase: ilvC.
- Alternative to steps 2-3: (S)-2-Acetolactate => (R)-2,3-Dihydroxy-3-methylbutanoate. (R)-2,3-Dihydroxy-3-methylbutanoate + NADP+ <=> (S)-2-Acetolactate + NADPH + H+ (R04439, EC 1.1.1.86). Catalysed by ketol-acid reductoisomerase: ilvC.
4) (R)-2,3-Dihydroxy-3-methylbutanoate => 3-Methyl-2-oxobutanoic acid. (R)-2,3-Dihydroxy-3-methylbutanoate <=> 3-Methyl-2-oxobutanoic acid + H2O (R04441, EC 4.2.1.9). Catalysed by dihydroxy-acid dehydratase: ilvD (CINS_1476).
5) 3-Methyl-2-oxobutanoic acid => L-Valine. L-Valine + 2-Oxoglutarate <=> 3-Methyl-2-oxobutanoic acid + L-Glutamate (R01214, EC 2.6.1.42). Catalysed by branched-chain amino acid aminotransferase: ilvE (CINS_1349).
6) New starting compound: 2-Oxobutanoate => (S)-2-Aceto-2-hydroxybutanoate. Pyruvate + 2-Oxobutanoate <=> (S)-2-Aceto-2-hydroxybutanoate + CO2 (R08648, EC 2.2.1.6). Catalysed by acetolactate synthase I/II/III large subunit: ilvI; acetolactate synthase I/III small subunit: ilvH.
7) (S)-2-Aceto-2-hydroxybutanoate <=> (R)-3-Hydroxy-3-methyl-2-oxopentanoate (R05069, EC 1.1.1.86). Catalysed by ketol-acid reductoisomerase: ilvC.
8) (R)-3-Hydroxy-3-methyl-2-oxopentanoate <=> (R)-2,3-Dihydroxy-3-methylpentanoate. (R)-2,3-Dihydroxy-3-methylpentanoate + NADP+ <=> (R)-3-Hydroxy-3-methyl-2-oxopentanoate + NADPH + H+ (R05068, EC 1.1.1.86). Catalysed by ketol-acid reductoisomerase: ilvC.
9) (R)-2,3-Dihydroxy-3-methylpentanoate => (S)-3-Methyl-2-oxopentanoic acid. (R)-2,3-Dihydroxy-3-methylpentanoate <=> (S)-3-Methyl-2-oxopentanoic acid + H2O (R05070, EC 4.2.1.9). Catalysed by dihydroxy-acid dehydratase: ilvD.
10) (S)-3-Methyl-2-oxopentanoic acid => L-Isoleucine. L-Isoleucine + 2-Oxoglutarate <=> (S)-3-Methyl-2-oxopentanoic acid + L-Glutamate (R02199, EC 2.6.1.42). Catalysed by branched-chain amino acid aminotransferase: ilvE.

Further reactions
- L-Threonine => 2-Oxobutanoate. L-Threonine <=> 2-Oxobutanoate + Ammonia (R00996, EC 4.3.1.19). Catalysed by threonine dehydratase: ilvA (CINS_0935).
- 3-Methyl-2-oxobutanoic acid + Acetyl-CoA => alpha-Isopropylmalate. alpha-Isopropylmalate + CoA <=> Acetyl-CoA + 3-Methyl-2-oxobutanoic acid + H2O (R01213, EC 2.3.3.13). Catalysed by 2-isopropylmalate synthase: CINS_0743.
- L-Leucine <=> 4-Methyl-2-oxopentanoate. L-Leucine + 2-Oxoglutarate <=> 4-Methyl-2-oxopentanoate + L-Glutamate (R01090, EC 2.6.1.42). Catalysed by branched-chain amino acid aminotransferase: ilvE.

Modules complete in this genome
- Valine/isoleucine biosynthesis, pyruvate => valine / 2-oxobutanoate => isoleucine (M00019)
- Isoleucine biosynthesis, threonine => 2-oxobutanoate => isoleucine (M00570)
